L-serine biosynthesis in Micromonospora robiginosa

Class: Amino-acid biosynthesis. Proteins placed by automatic annotation (unreviewed entries).

Sub-pathway: L-serine from 3-phospho-D-glycerate
Step 1 of 3: phosphoglycerate dehydrogenase (EC 1.1.1.95); 2-oxoglutarate reductase (EC 1.1.1.399). Genes: serA (H1D33_13300, A0A7L6BCN1)
  (2R)-3-phosphoglycerate + NAD(+) = 3-phosphooxypyruvate + NADH + H(+) [RHEA:12641]
  (R)-2-hydroxyglutarate + NAD(+) = 2-oxoglutarate + NADH + H(+) [RHEA:49612]
Step 2 of 3: phosphoserine transaminase (EC 2.6.1.52). Genes: serC (H1D33_09360, A0A7L6BB22)
  O-phospho-L-serine + 2-oxoglutarate = 3-phosphooxypyruvate + L-glutamate [RHEA:14329]
  4-(phosphooxy)-L-threonine + 2-oxoglutarate = (R)-3-hydroxy-2-oxo-4-phosphooxybutanoate + L-glutamate [RHEA:16573]
